Pathway: Pantothenate and CoA biosynthesis - Bacillus safensis
KEGG pathway bsaf00770
Organism: Bacillus safensis (Prokaryotes > Bacteria > Bacilli > Bacillus)
The steps and any description are KEGG's general ones. This genome's genes are matched to them by orthology.
Class: Metabolism > Metabolism of cofactors and vitamins

[Pantothenate biosynthesis, valine/L-aspartate => pantothenate (module M00119, complete in this genome)]
Step 1: L-Valine <=> 3-Methyl-2-oxobutanoic acid. L-Valine + 2-Oxoglutarate <=> 3-Methyl-2-oxobutanoic acid + L-Glutamate (R01214, EC 2.6.1.42). Catalysed by branched-chain amino acid aminotransferase: BSL056_19090, BSL056_13800.
Step 2: 3-Methyl-2-oxobutanoic acid => 2-Dehydropantoate. 5,10-Methylenetetrahydrofolate + 3-Methyl-2-oxobutanoic acid + H2O <=> Tetrahydrofolate + 2-Dehydropantoate (R01226, EC 2.1.2.11). Catalysed by 3-methyl-2-oxobutanoate hydroxymethyltransferase: BSL056_11055.
Step 3: 2-Dehydropantoate <=> (R)-Pantoate. (R)-Pantoate + NADP+ <=> 2-Dehydropantoate + NADPH + H+ (R02472, EC 1.1.1.169). Catalysed by 2-dehydropantoate 2-reductase: BSL056_07310.
Step 4: New starting compound: L-Aspartate => beta-Alanine. L-Aspartate <=> beta-Alanine + CO2 (R00489, EC 4.1.1.11). Catalysed by aspartate 1-decarboxylase: BSL056_11045.
Step 5: (R)-Pantoate + beta-Alanine => Pantothenate. ATP + (R)-Pantoate + beta-Alanine <=> AMP + Diphosphate + Pantothenate (R02473, EC 6.3.2.1). Catalysed by pantoate--beta-alanine ligase: BSL056_11050.

[Coenzyme A biosynthesis, pantothenate => CoA (module M00120, complete in this genome)]
Step 1: Pantothenate => D-4'-Phosphopantothenate. ATP + Pantothenate <=> ADP + D-4'-Phosphopantothenate (R03018, EC 2.7.1.33). Catalysed by type I pantothenate kinase: BSL056_11715; type III pantothenate kinase: BSL056_00435.
Step 2: D-4'-Phosphopantothenate => (R)-4'-Phosphopantothenoyl-L-cysteine. CTP + D-4'-Phosphopantothenate + L-Cysteine <=> CMP + Diphosphate + (R)-4'-Phosphopantothenoyl-L-cysteine (R04231, EC 6.3.2.5). Catalysed by phosphopantothenoylcysteine decarboxylase / phosphopantothenate---cysteine ligase: BSL056_07640.
Step 3: (R)-4'-Phosphopantothenoyl-L-cysteine => Pantetheine 4'-phosphate. (R)-4'-Phosphopantothenoyl-L-cysteine <=> Pantetheine 4'-phosphate + CO2 (R03269, EC 4.1.1.36). Catalysed by phosphopantothenoylcysteine decarboxylase / phosphopantothenate---cysteine ligase: BSL056_07640.
Step 4: Pantetheine 4'-phosphate <=> Dephospho-CoA. ATP + Pantetheine 4'-phosphate <=> Diphosphate + Dephospho-CoA (R03035, EC 2.7.7.3). Catalysed by pantetheine-phosphate adenylyltransferase: BSL056_07260.
Step 5: Dephospho-CoA => CoA. ATP + Dephospho-CoA <=> ADP + CoA (R00130, EC 2.7.1.24). Catalysed by dephospho-CoA kinase: BSL056_14450.

[Further reactions]
  3-Aminopropanal => beta-Alanine. 3-Aminopropanal + NAD+ + H2O <=> beta-Alanine + NADH + H+ (R00904, EC 1.2.1.3). Catalysed by aldehyde dehydrogenase (NAD+): BSL056_10470, BSL056_18825, BSL056_10030.
  CoA + Apo-[acyl-carrier protein] => Acyl-carrier protein + Adenosine 3',5'-bisphosphate. CoA + Apo-[acyl-carrier protein] <=> Adenosine 3',5'-bisphosphate + Acyl-carrier protein (R01625, EC 2.7.8.7, 2.7.8.-). Catalysed by holo-[acyl-carrier protein] synthase: BSL056_02490; 4'-phosphopantetheinyl transferase: BSL056_01960.
  Pyruvate => (S)-2-Acetolactate. (S)-2-Acetolactate + CO2 <=> 2 Pyruvate (R00226, EC 2.2.1.6). Catalysed by acetolactate synthase I/II/III large subunit: BSL056_13795, BSL056_18060, BSL056_01760; acetolactate synthase I/III small subunit: BSL056_13790.
  (S)-2-Acetolactate => (R)-2,3-Dihydroxy-3-methylbutanoate. (R)-2,3-Dihydroxy-3-methylbutanoate + NADP+ <=> (S)-2-Acetolactate + NADPH + H+ (R04439, EC 1.1.1.86). Catalysed by ketol-acid reductoisomerase: BSL056_13785.
  (R)-2,3-Dihydroxy-3-methylbutanoate => 3-Methyl-2-oxobutanoic acid. (R)-2,3-Dihydroxy-3-methylbutanoate <=> 3-Methyl-2-oxobutanoic acid + H2O (R04441, EC 4.2.1.9). Catalysed by dihydroxy-acid dehydratase: BSL056_10790.
  Pantetheine => Pantetheine 4'-phosphate. ATP + Pantetheine <=> ADP + Pantetheine 4'-phosphate (R02971, EC 2.7.1.33). Catalysed by type I pantothenate kinase: BSL056_11715; type III pantothenate kinase: BSL056_00435.
  N-((R)-Pantothenoyl)-L-cysteine => (R)-4'-Phosphopantothenoyl-L-cysteine. ATP + N-((R)-Pantothenoyl)-L-cysteine <=> ADP + (R)-4'-Phosphopantothenoyl-L-cysteine (R04391, EC 2.7.1.33). Catalysed by type I pantothenate kinase: BSL056_11715; type III pantothenate kinase: BSL056_00435.

[Modules complete in this genome]
  Valine/isoleucine biosynthesis, pyruvate => valine / 2-oxobutanoate => isoleucine (M00019)
  Pantothenate biosynthesis, valine/L-aspartate => pantothenate (M00119)
  Coenzyme A biosynthesis, pantothenate => CoA (M00120)
